One subsystem of EMBL GEMs Gordonia effusa NBRC 100432, a genome-scale metabolic model of Gordonia effusa NBRC 100432: 10 reactions and 10 genes.
The model file names no subsystems; reactions are grouped by the subsystem or pathway that their identifiers have in BiGG, VMH, KEGG or MetaCyc, so a group may be only a fragment of its pathway.

1. D-serine dehydrogenase
   NADP+ + D-Serine <=> 2-Aminomalonate semialdehyde + H+ + NADPH  (cytosol)
   Genes: WP_007316817.1

2. L-serine dehydrogenase, EC 1.1.1.276
   NADP+ + L-Serine <=> 2-Aminomalonate semialdehyde + H+ + NADPH  (cytosol)
   Genes: WP_007316817.1

3. Glycerate kinase, EC 2.7.1.31
   ATP + (R)-Glycerate => D-Glycerate 2-phosphate + ADP + H+  (cytosol)
   Genes: WP_007318984.1

4. Phosphoglycerate dehydrogenase, EC 1.1.1.95
   3-Phospho-D-glycerate + NAD+ => 3-Phosphohydroxypyruvate + H+ + NADH  (cytosol)
   Genes: WP_007317717.1

5. Phosphoserine transaminase, EC 2.6.1.52
   3-Phosphohydroxypyruvate + L-Glutamate => 2-Oxoglutarate + O-Phospho-L-serine  (cytosol)
   Genes: WP_040524596.1

6. Phosphoserine phosphatase (L-serine), EC 3.1.3.3
   H2O + O-Phospho-L-serine => Phosphate + L-Serine  (cytosol)
   Genes: WP_007317207.1 or WP_040525986.1

7. Glycine hydroxymethyltransferase, reversible, EC 2.1.2.1
   L-Serine + 5,6,7,8-Tetrahydrofolate <=> Glycine + H2O + 5,10-Methylenetetrahydrofolate  (cytosol)
   Genes: WP_007316236.1 or WP_007319821.1

8. L-serine deaminase, EC 4.3.1.19
   L-Serine => Ammonium + Pyruvate  (cytosol)
   Genes: WP_007316310.1

9. D-serine deaminase, EC 4.3.1.18
   D-Serine => Ammonium + Pyruvate  (cytosol)
   Genes: WP_007316310.1

10. L-threonine dehydrogenase, EC 1.1.1.103
   NAD+ + L-Threonine => L-2-Amino-3-oxobutanoate + H+ + NADH  (cytosol)
   Genes: WP_007318110.1

Subsystem: Glycine and Serine Metabolism